# Spliceosome - Chelonus insularis
KEGG pathway cins03040
Organism: Chelonus insularis (Eukaryotes > Animals > Insects > Hymenoptera)
Derived from the reference map by orthology, which does not show that the pathway is active here.
Class: Genetic Information Processing > Transcription

[Genes]
- 118066122: U1 spliceosomal RNA [K14276]
- 118070014: U1 spliceosomal RNA [K14276]
- 118070021: U1 spliceosomal RNA [K14276]
- 118070836: U2 spliceosomal RNA [K14277]
- 118070837: U2 spliceosomal RNA [K14277]
- 118067643: U4 spliceosomal RNA [K14278]
- 118064139: U5 spliceosomal RNA [K14279]
- 118069329: U5 spliceosomal RNA [K14279]
- 118064976: U6 spliceosomal RNA [K14280]
- 118072204: U6 spliceosomal RNA [K14280]
- 118074975: U6 spliceosomal RNA [K14280]
- SF1 (118068958): splicing factor 1-like [K13095]
- 118068111: splicing factor U2af 38 kDa subunit-like [K12836]
- 118073939: splicing factor U2af 38 kDa subunit-like [K12836]
- U2af50 (118067748): splicing factor U2AF 50 kDa subunit isoform X1 [K12837]
- Prp5 (118074417): probable ATP-dependent RNA helicase DDX46 [K12811; EC 5.6.2.7]
- Hel25E (118073837): ATP-dependent RNA helicase WM6 [K12812; EC 5.6.2.7]
- 118073606: probable ATP-dependent RNA helicase DDX23 [K12858; EC 5.6.2.7]
- l(3)72Ab (118072318): putative U5 small nuclear ribonucleoprotein 200 kDa helicase [K12854; EC 5.6.2.6]
- 118066312: 116 kDa U5 small nuclear ribonucleoprotein component [K12852]
- l(2)37Cb (118065958): probable pre-mRNA-splicing factor ATP-dependent RNA helicase mog-4 [K12813; EC 5.6.2.6]
- 118065114: pre-mRNA-splicing factor CWC25 homolog [K28450]
- 118065462: splicing factor YJU2 [K28527]
- l(1)G0007 (118071259): pre-mRNA-splicing factor ATP-dependent RNA helicase PRP16 [K12815; EC 5.6.2.6]
- 118067032: pre-mRNA-processing factor 17 [K12816]
- Prp18 (118065102): pre-mRNA-splicing factor 18 [K12817]
- Slu7 (118068772): pre-mRNA-splicing factor SLU7 [K12819]
- pea (118067199): ATP-dependent RNA helicase DHX8 [K12818; EC 5.6.2.6]
- Dhx15 (118074687): putative pre-mRNA-splicing factor ATP-dependent RNA helicase PRP1 isoform X1 [K12820; EC 5.6.2.6]
- SmB (118065636): small nuclear ribonucleoprotein-associated protein B [K11086]
- SmD1 (118074334): probable small nuclear ribonucleoprotein Sm D1 [K11087]
- SmD2 (118070223): probable small nuclear ribonucleoprotein Sm D2 [K11096]
- SmD3 (118071423): small nuclear ribonucleoprotein Sm D3 [K11088]
- SmE (118065913): probable small nuclear ribonucleoprotein E [K11097]
- SmF (118066641): small nuclear ribonucleoprotein F [K11098]
- SNRPG (118067167): probable small nuclear ribonucleoprotein G [K11099]
- snRNP-U1-70K (118066193): U1 small nuclear ribonucleoprotein 70 kDa [K11093]
- snRNP-U1-C (118066403): U1 small nuclear ribonucleoprotein C [K11095]
- Prp40 (118065490): pre-mRNA-processing factor 40 homolog A isoform X1 [K12821]
- 118072697: RNA-binding protein 25 [K12822]
- 118063889: ATP-dependent RNA helicase dbp2-like [K12823; EC 5.6.2.7]
- 118063908: ATP-dependent RNA helicase dbp2-like [K12823; EC 5.6.2.7]
- 118067493: ATP-dependent RNA helicase dbp2-like isoform X1 [K12823; EC 5.6.2.7]
- 118072545: ATP-dependent RNA helicase p62-like [K12823; EC 5.6.2.7]
- 118067723: transcription elongation regulator 1 isoform X1 [K12824]
- U2A (118071168): probable U2 small nuclear ribonucleoprotein A' [K11092]
- snf (118069202): U1 small nuclear ribonucleoprotein A [K11094]
- Sf3a1 (118068114): splicing factor 3A subunit 1 [K12825]
- Sf3a2 (118072639): splicing factor 3A subunit 2 [K12826]
- noi (118074242): splicing factor 3A subunit 3 [K12827]
- Sf3b1 (118074323): splicing factor 3B subunit 1 isoform X1 [K12828]
- 118065066: splicing factor 3B subunit 2-like [K12829]
- 118066768: splicing factor 3B subunit 2-like [K12829]
- Sf3b3 (118072665): splicing factor 3B subunit 3 [K12830]
- Spx (118064264): splicing factor 3B subunit 4 [K12831]
- Sf3b5 (118072090): splicing factor 3B subunit 5 [K12832]
- Sf3b6 (118067542): splicing factor 3B subunit 6 [K12833]
- Phf5a (118068621): PHD finger-like domain-containing protein 5A [K12834]
- 118065994: ATP-dependent RNA helicase DDX42 [K12835; EC 5.6.2.7]
- hfp (118072364): poly(U)-binding-splicing factor half pint isoform X1 [K12838]
- Spf30 (118072349): survival of motor neuron-related-splicing factor 30 [K12839]
- Spf45 (118074782): splicing factor 45 [K12840]
- scaf6 (118064914): calcium homeostasis endoplasmic reticulum protein isoform X1 [K12841]
- 118071800: U2 snRNP-associated SURP motif-containing protein isoform X1 [K12842]
- 118067994: U6 snRNA-associated Sm-like protein LSm2 [K12621]
- LSm3 (118070901): U6 snRNA-associated Sm-like protein LSm3 [K12622]
- 118073838: U6 snRNA-associated Sm-like protein LSm4 [K12623]
- 118066710: U6 snRNA-associated Sm-like protein LSm5 [K12624]
- 118067670: U6 snRNA-associated Sm-like protein LSm6 [K12625]
- LSm7 (118072292): U6 snRNA-associated Sm-like protein LSm7 [K12626]
- 118069163: U6 snRNA-associated Sm-like protein LSm8 [K12627]
- U4-U6-60K (118066980): U4/U6 small nuclear ribonucleoprotein Prp4 [K12662]
- 118073603: peptidyl-prolyl cis-trans isomerase H [K09567; EC 5.2.1.8]
- Prp31 (118068647): U4/U6 small nuclear ribonucleoprotein Prp31 [K12844]
- hoip (118067058): NHP2-like protein 1 homolog [K12845]
- Prp6 (118073388): pre-mRNA-processing factor 6 [K12855]
- Prp8 (118073620): pre-mRNA-processing-splicing factor 8 [K12856]
- 118074704: U5 small nuclear ribonucleoprotein 40 kDa protein [K12857]
- Dim1 (118072824): thioredoxin-like protein 4A [K12859]
- ytr (118064552): U4/U6.U5 small nuclear ribonucleoprotein 27 kDa protein [K12846]
- Usp39 (118064053): U4/U6.U5 tri-snRNP-associated protein 2 [K12847]
- 118071848: U4/U6.U5 tri-snRNP-associated protein 1 [K11984]
- 118074846: zinc finger matrin-type protein 2-like [K12848]
- 118074847: zinc finger matrin-type protein 2-like [K12848]
- Prp38 (118063635): pre-mRNA-splicing factor 38 [K12849]
- 118070657: pre-mRNA-splicing factor 38B isoform X1 [K12850]
- Prp19 (118066302): pre-mRNA-processing factor 19 [K10599; EC 2.3.2.27]
- 118072265: pre-mRNA-processing factor 19-like [K10599; EC 2.3.2.27]
- Cdc5 (118071045): cell division cycle 5-like protein [K12860]
- BCAS2 (118072661): pre-mRNA-splicing factor SPF27 [K12861]
- Tango4 (118074183): pleiotropic regulator 1 [K12862]
- c12.1 (118072300): protein CWC15 homolog B [K12863]
- 118068168: beta-catenin-like protein 1 [K12864]
- 118067305: heat shock protein 70 A1-like [K03283]
- 118071237: heat shock 70 kDa protein cognate 4 [K03283]
- 118073937: major heat shock 70 kDa protein Ba-like [K03283]
- 118073943: major heat shock 70 kDa protein Ba-like [K03283]
- PQBP1 (118072655): polyglutamine-binding protein 1 [K12865]
- Bx42 (118065824): puff-specific protein Bx42 [K06063]
- fand (118074103): pre-mRNA-splicing factor syf1 homolog [K12867]
- 118074482: pre-mRNA-splicing factor Syf2 [K12868]
- crn (118073689): protein crooked neck [K12869]
- 118066401: pre-mRNA-splicing factor ISY1 homolog [K12870]
- Cypl (118071828): peptidyl-prolyl cis-trans isomerase-like 1 isoform X1 [K12733; EC 5.2.1.8]
- cyp33 (118065624): peptidyl-prolyl cis-trans isomerase E [K09564; EC 5.2.1.8]
- 118069002: coiled-coil domain-containing protein 12 [K12871]
- 118065075: pre-mRNA-splicing factor RBM22 [K12872]
- 118069375: protein BUD31 homolog [K12873]
- l(1)10Bb (118072764): protein BUD31 homolog [K12873]
- 118068056: RNA helicase aquarius [K12874]
- 118063998: RNA-binding motif protein, X-linked 2 [K13107]
- 118064629: smad nuclear interacting protein 1-like [K13108]
- 118064764: smad nuclear interacting protein 1-like [K13108]
- 118068079: eukaryotic initiation factor 4A-III [K13025; EC 5.6.2.7]
- tsu (118072980): RNA-binding protein 8A [K12876]
- mago (118069480): protein mago nashi homolog [K12877]
- Hpr1 (118064023): THO complex subunit 1 [K12878]
- tho2 (118073450): THO complex subunit 2 [K12879]
- tex (118065801): THO complex subunit 3 [K12880]
- Ref1 (118075021): THO complex subunit 4 [K12881]
- thoc6 (118074309): THO complex subunit 6 homolog [K13175]
- Cbp80 (118067560): nuclear cap-binding protein subunit 1 [K12882]
- Cbp20 (118070724): nuclear cap-binding protein subunit 2 [K12883]
- Hrb87F (118067679): heterogeneous nuclear ribonucleoprotein A1, A2/B1 homolog isoform X1 [K12741]
- HnRNP-K (118072192): heterogeneous nuclear ribonucleoprotein K isoform X1 [K12886]
- SF2 (118074948): serine/arginine-rich splicing factor 1B [K12890]
- SC35 (118064692): serine/arginine-rich splicing factor 2 [K12891]
- B52 (118071608): serine-arginine protein 55-like isoform X1 [K12893]
- 118069070: serine/arginine-rich splicing factor 7-like isoform X1 [K12896]
- tra2 (118064266): transformer-2 protein homolog alpha-like isoform X1 [K12897]
